Pathway: Methane metabolism - Sphaerochaeta pleomorpha
KEGG pathway sgp00680
Organism: Sphaerochaeta pleomorpha (Prokaryotes > Bacteria > Spirochaetota > Sphaerochaeta)
Genes are placed on KEGG's reference pathway by orthology. The organism may not use every step.
Class: Metabolism > Energy metabolism

Serine biosynthesis, glycerate-3P => serine (module M00020, partly present)
1. 3-Phospho-D-glycerate => 3-Phosphonooxypyruvate. Reaction R01513. No gene is listed for this step.
2. 3-Phosphonooxypyruvate => O-Phospho-L-serine. O-Phospho-L-serine + 2-Oxoglutarate <=> 3-Phosphonooxypyruvate + L-Glutamate (R04173, EC 2.6.1.52). Catalysed by phosphoserine aminotransferase: SpiGrapes_0127.
3. O-Phospho-L-serine => L-Serine. O-Phospho-L-serine + H2O <=> L-Serine + Orthophosphate (R00582, EC 3.1.3.3). Catalysed by phosphoserine phosphatase: SpiGrapes_0662; phosphoserine / homoserine phosphotransferase: SpiGrapes_1136.

Formaldehyde assimilation, ribulose monophosphate pathway (module M00345, partly present)
1. D-Ribulose 5-phosphate + Formaldehyde => D-arabino-Hex-3-ulose 6-phosphate. Reaction R05338. No gene is listed for this step.
2. D-arabino-Hex-3-ulose 6-phosphate => D-Fructose 6-phosphate. Reaction R05339. No gene is listed for this step.
3. D-Fructose 6-phosphate => D-Fructose 1,6-bisphosphate. ATP + D-Fructose 6-phosphate <=> ADP + D-Fructose 1,6-bisphosphate (R00756, EC 2.7.1.11). Catalysed by 6-phosphofructokinase 1: SpiGrapes_2073.
4. D-Fructose 1,6-bisphosphate <=> D-Glyceraldehyde 3-phosphate. D-Fructose 1,6-bisphosphate <=> Glycerone phosphate + D-Glyceraldehyde 3-phosphate (R01068, EC 4.1.2.13). Catalysed by fructose-bisphosphate aldolase, class I: SpiGrapes_2267; fructose-bisphosphate aldolase, class II: SpiGrapes_3078; fructose-bisphosphate aldolase, class I: SpiGrapes_0166.

Further reactions
- Glycine => L-Serine. 5,10-Methylenetetrahydrofolate + Glycine + H2O <=> Tetrahydrofolate + L-Serine (R00945, EC 2.1.2.1). Catalysed by glycine hydroxymethyltransferase: SpiGrapes_2729.
- Hydroxypyruvate => D-Glycerate. D-Glycerate + NAD+ <=> Hydroxypyruvate + NADH + H+ (R01388, EC 1.1.1.29). Catalysed by glycerate dehydrogenase: SpiGrapes_0843.
- 2-Phospho-D-glycerate <=> Phosphoenolpyruvate. 2-Phospho-D-glycerate <=> Phosphoenolpyruvate + H2O (R00658, EC 4.2.1.11). Catalysed by enolase 1/2/3: SpiGrapes_2553.
- Acetate <=> Acetyl phosphate. ATP + Acetate <=> ADP + Acetyl phosphate (R00315, EC 2.7.2.1). Catalysed by acetate kinase: SpiGrapes_0107.
- Acetyl phosphate <=> Acetyl-CoA. Acetyl-CoA + Orthophosphate <=> CoA + Acetyl phosphate (R00230, EC 2.3.1.8). Catalysed by phosphate acetyltransferase: SpiGrapes_2966.
- (2R)-3-Sulfolactate => 3-Sulfopyruvate. (2R)-3-Sulfolactate + NAD+ <=> 3-Sulfopyruvate + NADH + H+ (R07136, EC 1.1.1.337). Catalysed by L-2-hydroxycarboxylate dehydrogenase (NAD+): SpiGrapes_1364.
- CO2 <=> CO. CO + H2O + 2 Oxidized ferredoxin <=> CO2 + 2 Reduced ferredoxin + 2 H+ (R07157, EC 1.2.7.4). Catalysed by anaerobic carbon-monoxide dehydrogenase iron sulfur subunit: SpiGrapes_1810.
- L-Serine => 5,10-Methylenetetrahydromethanopterin. L-Serine + 5,6,7,8-Tetrahydromethanopterin <=> 5,10-Methylenetetrahydromethanopterin + Glycine + H2O (R09099, EC 2.1.2.1). Catalysed by glycine hydroxymethyltransferase: SpiGrapes_2729.
- 2-Phospho-D-glycerate <=> 3-Phospho-D-glycerate (R01518, EC 5.4.2.11, 5.4.2.12). Catalysed by 2,3-bisphosphoglycerate-dependent phosphoglycerate mutase: SpiGrapes_2305; 2,3-bisphosphoglycerate-independent phosphoglycerate mutase: SpiGrapes_1901.
